Inositol phosphate metabolism - Companilactobacillus futsaii
KEGG pathway lft00562
Organism: Companilactobacillus futsaii (Prokaryotes > Bacteria > Bacilli > Companilactobacillus)
The steps and any description are KEGG's general ones. This genome's genes are matched to them by orthology.
Class: Metabolism > Carbohydrate metabolism

[Reactions]
* 1D-myo-Inositol 3-phosphate => myo-Inositol. 1D-myo-Inositol 3-phosphate + H2O <=> myo-Inositol + Orthophosphate (R01187, EC 3.1.3.25). Catalysed by myo-inositol-1(or 4)-monophosphatase: FG051_07390.
* Inositol 1-phosphate => myo-Inositol. Inositol 1-phosphate + H2O <=> myo-Inositol + Orthophosphate (R01185, EC 3.1.3.25). Catalysed by myo-inositol-1(or 4)-monophosphatase: FG051_07390.
* Glycerone phosphate => D-Glyceraldehyde 3-phosphate. D-Glyceraldehyde 3-phosphate <=> Glycerone phosphate (R01015, EC 5.3.1.1). Catalysed by triosephosphate isomerase (TIM): FG051_03865.
* myo-Inositol 4-phosphate => myo-Inositol. myo-Inositol 4-phosphate + H2O <=> myo-Inositol + Orthophosphate (R01186, EC 3.1.3.25). Catalysed by myo-inositol-1(or 4)-monophosphatase: FG051_07390.
* scyllo-Inositol <=> 2,4,6/3,5-Pentahydroxycyclohexanone. scyllo-Inositol + NADP+ <=> 2,4,6/3,5-Pentahydroxycyclohexanone + NADPH + H+ (R09954, EC 1.1.1.-). Catalysed by scyllo-inositol 2-dehydrogenase (NADP+): FG051_05050.
